L-cysteine biosynthesis in Croceibacterium salegens

Class: Amino-acid biosynthesis. Proteins placed by automatic annotation (unreviewed entries).

Sub-pathway: L-cysteine from L-serine
Step 2 of 2: cysteine synthase (EC 2.5.1.47). Genes: cysK (GRI89_08925, A0A6I4SUR9)
  O-acetyl-L-serine + hydrogen sulfide = L-cysteine + acetate [RHEA:14829]
